Organism: 'Nostoc azollae' 0708. Proteins placed by automatic annotation (unreviewed entries).

Sub-pathway: biotin from 7,8-diaminononanoate
Step 1 of 2: dethiobiotin synthase (EC 6.3.3.3). Genes: bioD (Aazo_4370, D7DWN7)
  (7R,8S)-7,8-diammoniononanoate + CO2 + ATP = (4R,5S)-dethiobiotin + ADP + phosphate + 3 H(+) [RHEA:15805]
  (7R,8S)-8-amino-7-(carboxyamino)nonanoate + ATP = (4R,5S)-dethiobiotin + ADP + phosphate + H(+) [RHEA:63684]
Step 2 of 2: biotin synthase (EC 2.8.1.6). Genes: bioB (Aazo_5062, D7DZZ0)
  (4R,5S)-dethiobiotin + (sulfur carrier)-SH + 2 reduced [2Fe-2S]-[ferredoxin] + 2 S-adenosyl-L-methionine = (sulfur carrier)-H + biotin + 2 5'-deoxyadenosine + 2 L-methionine + 2 oxidized [2Fe-2S]-[ferredoxin] [RHEA:22060]

Not placed at a step:
Member: 8-amino-7-oxononanoate synthase (EC 2.3.1.47). Genes: Aazo_2473 (D7DY56)
  6-carboxyhexanoyl-[ACP] + L-alanine + H(+) = (8S)-8-amino-7-oxononanoate + holo-[ACP] + CO2 [RHEA:42288]
Member: 8-amino-7-oxononanoate carboxylating dehydrogenase (EC 2.6.1.121). Genes: bioU (Aazo_1966, D7DWC8)
  N(6)-[(2S,3R)-2-amino-8-carboxyoctan-3-yl]-L-lysyl-[protein] + CO2 + NADP(+) + H2O = (7R,8S)-8-amino-7-(carboxyamino)nonanoate + (S)-2-amino-6-oxohexanoyl-[protein] + NADPH + 3 H(+) [RHEA:63668]
  (8S)-8-amino-7-oxononanoate + L-lysyl-[protein] + CO2 = (7R,8S)-8-amino-7-(carboxyamino)nonanoate + (S)-2-amino-6-oxohexanoyl-[protein] + 2 H(+) [RHEA:63660]
  (8S)-8-amino-7-oxononanoate + L-lysyl-[protein] + NADPH + H(+) = N(6)-[(2S,3R)-2-amino-8-carboxyoctan-3-yl]-L-lysyl-[protein] + NADP(+) + H2O [RHEA:63664]
  N(6)-[(2S,3R)-2-amino-8-carboxyoctan-3-yl]-L-lysyl-[protein] + CO2 + NAD(+) + H2O = (7R,8S)-8-amino-7-(carboxyamino)nonanoate + (S)-2-amino-6-oxohexanoyl-[protein] + NADH + 3 H(+) [RHEA:63676]
  (8S)-8-amino-7-oxononanoate + L-lysyl-[protein] + NADH + H(+) = N(6)-[(2S,3R)-2-amino-8-carboxyoctan-3-yl]-L-lysyl-[protein] + NAD(+) + H2O [RHEA:63672]

Pathway: biotin biosynthesis (cofactor biosynthesis) in 'Nostoc azollae' 0708.
